GMP biosynthesis via salvage pathway in Proteus mirabilis HI4320

Class: Purine metabolism. Proteins placed by automatic annotation (unreviewed entries).

Member: inosine kinase (EC 2.7.1.73). Genes: gsk (PMI2181, B4F1P9)
  guanosine + ATP = GMP + ADP + H(+) [RHEA:27710]
  inosine + ATP = IMP + ADP + H(+) [RHEA:21140]
